Organism: Photobacterium indicum. Proteins placed by automatic annotation (unreviewed entries).

Other members. Genes: lspA (C9J47_19095, A0A2T3L522)

Pathway: lipoprotein biosynthesis (signal peptide cleavage) (protein modification) in Photobacterium indicum.
